NAD Metabolism in Kluyvera ascorbata ATCC 33433
Subsystem of EMBL GEMs Kluyvera ascorbata ATCC 33433, a genome-scale metabolic model of Kluyvera ascorbata ATCC 33433. It holds 3 reactions and 2 genes.
The model file names no subsystems; reactions are grouped by the subsystem or pathway that their identifiers have in BiGG, VMH, KEGG or MetaCyc, so a group may be only a fragment of its pathway.

1. Nicotinamide ribonucleotide phosphohydrolase, EC 3.1.3.5
   H2O + NMN => Phosphate + N Ribosylnicotinamide C11H15N2O5  (cytosol)
   Genes: sucC [WP_003022927_1] or WP_035893389.1

2. Nucleotide phosphatase, EC 2.4.2.1
   H+ + Nicotinate + Alpha-D-Ribose 1-phosphate => Phosphate + Nicotinate D-ribonucleoside  (cytosol)

3. Nicotinate D-ribonucleotide synthase (ATP), EC 2.7.1.173
   ATP + Nicotinate D-ribonucleoside => ADP + H+ + Nicotinate D-ribonucleotide  (cytosol)
   Genes: sucC [WP_003022927_1] or WP_035893389.1